# Nicotinate and nicotinamide metabolism - Veillonella atypica
KEGG pathway vat00760
Organism: Veillonella atypica (Prokaryotes > Bacteria > other Bacillota > Veillonella)
Projected from a reference pathway through KEGG orthologs, so not all of it need apply to this organism.
Class: Metabolism > Metabolism of cofactors and vitamins

[Reactions]
- Nicotinate D-ribonucleotide <=> Deamino-NAD+. ATP + Nicotinate D-ribonucleotide <=> Diphosphate + Deamino-NAD+ (R03005, EC 2.7.7.18). Catalysed by nicotinate-nucleotide adenylyltransferase: B7L28_03920.
- Deamino-NAD+ => NAD+. ATP + Deamino-NAD+ + Ammonia <=> AMP + Diphosphate + NAD+ (R00189, EC 6.3.1.5). Catalysed by NAD+ synthase: B7L28_01550.
- Nicotinate D-ribonucleotide <=> Nicotinate. Nicotinate D-ribonucleotide + Diphosphate + ADP + Orthophosphate <=> Nicotinate + 5-Phospho-alpha-D-ribose 1-diphosphate + ATP + H2O + H+ (R01724, EC 6.3.4.21). Catalysed by nicotinate phosphoribosyltransferase: B7L28_01545.
- Nicotinate D-ribonucleotide => Nicotinate D-ribonucleoside. Nicotinate D-ribonucleotide + H2O <=> Nicotinate D-ribonucleoside + Orthophosphate (R03346, EC 3.1.3.5). Catalysed by 5'/3'-nucleotidase: B7L28_05140.
- Deamino-NAD+ => Nicotinate D-ribonucleotide. Deamino-NAD+ + H2O <=> AMP + Nicotinate D-ribonucleotide (R03004, EC 3.6.1.9). Catalysed by nucleoside triphosphate diphosphatase: B7L28_06845.
- Nicotinamide => Nicotinate. Nicotinamide + H2O <=> Nicotinate + Ammonia (R01268, EC 3.5.1.19). Catalysed by nicotinamidase/pyrazinamidase: B7L28_08875.
- NAD+ => Nicotinamide D-ribonucleotide. NAD+ + H2O <=> AMP + Nicotinamide D-ribonucleotide (R00103, EC 3.6.1.9). Catalysed by nucleoside triphosphate diphosphatase: B7L28_06845.
- Nicotinamide D-ribonucleotide <=> NAD+. ATP + Nicotinamide D-ribonucleotide <=> Diphosphate + NAD+ (R00137, EC 2.7.7.18). Catalysed by nicotinate-nucleotide adenylyltransferase: B7L28_03920.
- NAD+ => NADP+. ATP + NAD+ <=> ADP + NADP+ (R00104, EC 2.7.1.23). Catalysed by NAD+ kinase: B7L28_04485.
- Nicotinamide D-ribonucleotide => Nicotinamide-beta-riboside. Nicotinamide D-ribonucleotide + H2O <=> Nicotinamide-beta-riboside + Orthophosphate (R02323, EC 3.1.3.5). Catalysed by 5'/3'-nucleotidase: B7L28_05140.
